MapMan bin: Amino acid metabolism > degradation > branched-chain amino acid > acyl-CoA dehydrogenase oxidation
Species: Olea europaea
Database: MapMan bin assignment (PLAZA 5.0)
Identifier: 4.2.7.8
Parent bin: Amino acid metabolism > degradation > branched-chain amino acid
Child terms with annotated genes: Amino acid metabolism > degradation > branched-chain amino acid > acyl-CoA dehydrogenase oxidation > ETF electron transfer flavoprotein heterodimer (3); Amino acid metabolism > degradation > branched-chain amino acid > acyl-CoA dehydrogenase oxidation > electron transfer flavoprotein-ubiquinone oxidoreductase (ETF-QO) (1)

Amino acid metabolism > degradation > branched-chain amino acid > acyl-CoA dehydrogenase oxidation > ETF electron transfer flavoprotein heterodimer (3):
Oeu021407.1, Oeu011992.1, Oeu063893.1

Amino acid metabolism > degradation > branched-chain amino acid > acyl-CoA dehydrogenase oxidation > electron transfer flavoprotein-ubiquinone oxidoreductase (ETF-QO) (1):
- Oeu024477.1
